Thiamine diphosphate biosynthesis in Acinetobacter bouvetii DSM 14964 = CIP 107468

Class: Cofactor biosynthesis. Proteins placed by automatic annotation (unreviewed entries).

Sub-pathway: 4-methyl-5-(2-phosphoethyl)-thiazole from 5-(2-hydroxyethyl)-4-methylthiazole
Step 1 of 1: hydroxyethylthiazole kinase (EC 2.7.1.50). Genes: thiM (F941_01261, N9DR65)
  5-(2-hydroxyethyl)-4-methylthiazole + ATP = 4-methyl-5-(2-phosphooxyethyl)-thiazole + ADP + H(+) [RHEA:24212]

Sub-pathway: thiamine phosphate from 4-amino-2-methyl-5-diphosphomethylpyrimidine and 4-methyl-5-(2-phosphoethyl)-thiazole
Step 1 of 1: thiamine phosphate synthase (EC 2.5.1.3). Genes: thiE (F941_01893, N9DIQ9)
  2-[(2R,5Z)-2-carboxy-4-methylthiazol-5(2H)-ylidene]ethyl phosphate + 4-amino-2-methyl-5-(diphosphooxymethyl)pyrimidine + 2 H(+) = thiamine phosphate + CO2 + diphosphate [RHEA:47844]
  4-methyl-5-(2-phosphooxyethyl)-thiazole + 4-amino-2-methyl-5-(diphosphooxymethyl)pyrimidine + H(+) = thiamine phosphate + diphosphate [RHEA:22328]
  2-(2-carboxy-4-methylthiazol-5-yl)ethyl phosphate + 4-amino-2-methyl-5-(diphosphooxymethyl)pyrimidine + 2 H(+) = thiamine phosphate + CO2 + diphosphate [RHEA:47848]

Sub-pathway: thiamine diphosphate from thiamine phosphate
Step 1 of 1: thiamine-phosphate kinase (EC 2.7.4.16). Genes: thiL (F941_02654, N9C8J2)
  thiamine phosphate + ATP = thiamine diphosphate + ADP [RHEA:15913]

Not placed at a step:
Member: phosphomethylpyrimidine synthase (EC 4.1.99.17). Genes: thiC (F941_03145, N9DKM3)
  5-amino-1-(5-phospho-beta-D-ribosyl)imidazole + S-adenosyl-L-methionine = 4-amino-2-methyl-5-(phosphooxymethyl)pyrimidine + CO + 5'-deoxyadenosine + formate + L-methionine + 3 H(+) [RHEA:24840]
Member: thiazole synthase (EC 2.8.1.10). Genes: thiG (F941_01945, N9CAN7)
  [ThiS sulfur-carrier protein]-C-terminal-Gly-aminoethanethioate + 2-iminoacetate + 1-deoxy-D-xylulose 5-phosphate = [ThiS sulfur-carrier protein]-C-terminal Gly-Gly + 2-[(2R,5Z)-2-carboxy-4-methylthiazol-5(2H)-ylidene]ethyl phosphate + 2 H2O + H(+) [RHEA:26297]
Other members. Genes: F941_02436 (N9C907), F941_00670 (N9DTN0)
